Bacterial chemotaxis - Bartonella apis
KEGG pathway bapi02030
Organism: Bartonella apis (Prokaryotes > Bacteria > Alphaproteobacteria > Bartonella)
Projected from a reference pathway through KEGG orthologs, so not all of it need apply to this organism.
Class: Cellular Processes > Cell motility

Chemotaxis is the process by which cells sense chemical gradients in their environment and then move towards more favorable conditions. In chemotaxis, events at the receptors control autophosphorylation of the CheA histidine kinase, and the phosphohistidine is the substrate for the response regulator CheY, which catalyzes the transfer of the phosphoryl group to a conserved aspartate. The resulting CheY-P can interact with the switch mechanism in the motor. This interaction causes a change in behavior, such as in direction or speed of rotation of flagella.

Interactions and regulation (reference wiring, genes placed by orthology)
Key: -> activation, -| inhibition, => induced expression, =| repressed expression, --- binding, -+- dissociation, ..> indirect effect, -/- lost interaction, ... state change.
the complex of BBC0122_005170 [fliN] + BBC0122_005190 [fliM] + BBC0122_005160 [fliG] ..> the complex of BBC0122_005200 [motA] + BBC0122_005450 [motB]

Genes
BBC0122_005160: flagellar motor switch protein FliG [K02410]
BBC0122_005190: flagellar motor switch protein FliM [K02416]
BBC0122_005170: flagellar motor switch protein FliN/FliY [K02417]
BBC0122_005200: chemotaxis protein MotA [K02556]
BBC0122_005450: chemotaxis protein MotB [K02557]
